Methylglyoxal degradation in Thalassospira mesophila

Class: Secondary metabolite metabolism. Proteins placed by automatic annotation (unreviewed entries).

Sub-pathway: (R)-lactate from methylglyoxal
Step 2 of 2: hydroxyacylglutathione hydrolase (EC 3.1.2.6). Genes: gloB (TMES_12025, A0A1Y2L076)
  an S-(2-hydroxyacyl)glutathione + H2O = a 2-hydroxy carboxylate + glutathione + H(+) [RHEA:21864]
